Organism: Elaeis guineensis
Source: PlantRegMap
Method: promoter scan with the factor's binding motif, no further support

Genes with the motif in their promoter (301):
LOC105060222, LOC105050506, LOC105055590, LOC105061155, LOC105042923, LOC105054760, LOC105049740, LOC105044442, LOC105050769, LOC105053462, LOC105045778, LOC105057225, LOC105058530, LOC105034507, LOC105055848, LOC105033468, LOC105058453, LOC105039415, LOC105040545, LOC105043972, LOC105044438, TRNAP-UGG, LOC105055737, LOC105036242, LOC105055333,
LOC105044599, LOC105033930, LOC105051023, LOC105051363, LOC105049639, LOC105046326, LOC105049261, LOC105053750, LOC105039266, LOC105057605, LOC105058546, TRNAS-UGA, LOC105040526, LOC105033768, LOC105047448, LOC105045417, LOC105032735, LOC105034579, LOC105053559, LOC105047927, LOC105034132, LOC105050209, LOC105050732, LOC105041866, LOC105059432,
LOC105058987, LOC105033998, LOC105040732, LOC105051209, LOC105054270, LOC105045970, LOC105040776, LOC105042626, LOC105051079, LOC105040368, LOC105032605, LOC105056100, LOC105041083, LOC105046102, LOC105048046, LOC105044898, LOC105061156, LOC105040180, LOC105034512, LOC105057229, LOC105048503, LOC105051758, LOC105046541, LOC105041093, LOC105052046,
LOC105060477, LOC105059491, LOC105039076, LOC105046115, LOC105046153, LOC105040618, LOC105044110, LOC105037808, LOC105039375, LOC105050456, LOC105037237, LOC105037833, LOC105048774, LOC105048491, LOC105054914, LOC105036527, LOC105040257, LOC105050378, LOC105045703, LOC105060685, LOC105054164, LOC105039270, LOC105033371, LOC105041324, LOC105053997,
LOC105035206, LOC105036076, LOC105035270, LOC105057395, LOC105039776, LOC105040524, LOC105050517, LOC105044873, LOC105054706, LOC105046957, LOC105046908, LOC105051822, LOC105046151, LOC105051038, LOC105060328, LOC105035756, LOC105048215, LOC105039736, LOC105037973, LOC105039899, LOC105038519, LOC105047265, LOC105059423, LOC105060691, LOC105048021,
LOC105042784, LOC105045206, LOC105047991, LOC105050494, LOC105040392, LOC105042767, LOC105049836, LOC105040527, LOC105060986, LOC105054258, LOC105060300, LOC105047997, LOC105056555, LOC105060213, LOC105051549, LOC105057094, LOC105050752, LOC105034755, LOC105040756, LOC105048000, LOC105047487, LOC105041422, LOC105045852, LOC105053254, LOC105050402,
LOC105057763, TRNAI-AAU, LOC105044855, LOC105040184, LOC105044223, LOC105037073, LOC105058105, LOC105058749, LOC105041719, LOC105040445, LOC105051398, LOC105039553, LOC105054503, LOC105035118, LOC105032617, LOC105058830, LOC105059643, LOC105033530, LOC105047764, LOC105045937, LOC105059906, LOC105039193, LOC105035405, LOC105045631, LOC105035402,
LOC105037810, LOC105045223, LOC105057332, LOC105041529, LOC105036844, LOC105055429, LOC105041004, LOC105033832, LOC105052576, LOC105048733, LOC105034407, LOC105050705, LOC105042001, LOC105044088, LOC105050017, LOC105053161, LOC105061233, LOC105051782, LOC105060634, LOC105040461, LOC105047342, LOC105050583, LOC105042787, LOC105042312, LOC105037018,
LOC105052085, LOC105060652, LOC105034738, LOC105033668, LOC105048606, LOC105032593, LOC105043460, LOC105058678, LOC105040912, LOC105039073, LOC105056819, LOC105060187, LOC105041082, LOC105049837, LOC105055620, LOC105043808, TRNAG-CCC, LOC105033638, LOC105052147, LOC105048949, LOC105037788, LOC105053937, LOC105057633, LOC105047526, LOC105040910,
LOC105057231, LOC105036786, LOC105043587, LOC105057208, LOC105057397, LOC105052784, LOC105040499, LOC105056960, LOC105054843, LOC105052232, LOC105054770, LOC105057218, LOC105055510, LOC105039718, LOC105033304, LOC105035572, LOC105045543, LOC105059008, LOC105046933, LOC105038463, LOC105054928, LOC105046667, LOC105054864, LOC105043368, LOC105055745,
LOC105038071, LOC105057028, LOC105047204, LOC105041840, LOC105041772, LOC105058983, LOC105047715, LOC105060079, LOC105061008, LOC105059343, LOC105038035, LOC105042574, LOC105053093, LOC105046666, LOC105045466, LOC105041363, LOC105053032, LOC105051392, LOC105054250, LOC105049911, LOC105055925, LOC105048247, LOC105059746, LOC105040271, LOC105044576,
LOC105055257, LOC105050223, LOC105046990, LOC105048094, LOC105054674, LOC105033629, LOC105058615, LOC105041053, TRNAF-GAA, LOC105040686, LOC105033404, LOC105042050, LOC105047856, LOC105037452, LOC105036092, LOC105033014, LOC105046220, LOC105046243, LOC105055088, LOC105054088, LOC105043578, LOC105057911, LOC105040752, LOC105032717, LOC105058375,
LOC105048106

Regulon: LOC105059296 targets
Product: NAC domain-containing protein 43
